One subsystem of Gut microbiome atlas model msp_0759, a genome-scale metabolic model of unclassified Clostridiales 5 (metagenomic species pangenome msp_0759): 15 reactions.
The model file names no subsystems; reactions are grouped by the subsystem or pathway that their identifiers have in BiGG, VMH, KEGG or MetaCyc, so a group may be only a fragment of its pathway.

1. L-Arginine carboxy-lyase, EC 4.1.1.19
   L-Arginine + H+ → CO2 + Agmatine  (cytosol)

2. 4-Aminobutyraldehyde:NAD+ oxidoreductase, EC 1.2.1.3
   H2O + NADP + 4-Aminobutanal → NADPH + 2 H+ + GABA  (cytosol)

3. N2-Acetyl-L-ornithine:2-oxoglutarate aminotransferase, EC 2.6.1.11
   2-Oxoglutarate + N-Acetylornithine ⇌ L-Glutamate + 2-Acetamido-5-oxopentanoate  (cytosol)

4. ATP:L-glutamate 5-phosphotransferase, EC 2.7.2.11
   ATP + L-Glutamate + H+ ⇌ ADP + L-Glutamyl 5-phosphate  (cytosol)

5. Acetyl-CoA:L-glutamate N-acetyltransferase, EC 2.3.1.1
   Acetyl-CoA + L-Glutamate → CoA + H+ + N-Acetyl-L-glutamate  (cytosol)

6. N2-Acetyl-L-ornithine:L-glutamate N-acetyltransferase, EC 2.3.1.35
   L-Glutamate + N-Acetylornithine ⇌ Ornithine + N-Acetyl-L-glutamate  (cytosol)

7. L-Ornithine carboxy-lyase, EC 4.1.1.17
   Ornithine + H+ → CO2 + Putrescine  (cytosol)

8. Acetyl-CoA:alkane-alpha,omega-diamine N-acetyltransferase, EC 2.3.1.57
   Acetyl-CoA + Putrescine → CoA + H+ + N-Acetylputrescine  (cytosol)

9. L-Ornithine ammonia-lyase(cyclizing), EC 4.3.1.12
   Ornithine → NH3 + H+ + L-Proline  (cytosol)

10. Carbamoyl-phosphate:L-ornithine carbamoyltransferase, EC 2.1.3.3
   Ornithine + Carbamoylphosphate → Phosphate + 2 H+ + Citrulline  (cytosol)

11. L-Arginine,NADPH:oxygen oxidoreductase (nitric-oxide-forming), EC 1.14.13.39
   3 NADPH + 4 O2 + 2 L-Arginine + 3 H+ ⇌ 4 H2O + 3 NADP + 2 Citrulline + 2 NO  (cytosol)

12. ATP:N-acetyl-L-glutamate 5-phosphotransferase, EC 2.7.2.8
   ATP + H+ + N-Acetyl-L-glutamate ⇌ ADP + n-acetylglutamyl-phosphate  (cytosol)

13. N-Acetyl-L-glutamate-5-semialdehyde:NADP+ 5-oxidoreductase, EC 1.2.1.38
   NADP + Phosphate + 2-Acetamido-5-oxopentanoate ⇌ NADPH + n-acetylglutamyl-phosphate  (cytosol)

14. 4-aminobutanal:NAD+ 1-oxidoreductase, EC 1.2.1.19, 1.2.1.3
   H2O + NAD + 4-Aminobutanal → NADH + 2 H+ + GABA  (cytosol)

15. N4-Acetylaminobutanal:NAD+ oxidoreductase, EC 1.2.1.3
   H2O + NAD + N4-Acetylaminobutanal → NADH + 2 H+ + 4-Acetamidobutanoate  (cytosol)

Subsystem: Arginine and proline metabolism